# C5-Branched dibasic acid metabolism - Actinoplanes ianthinogenes
KEGG pathway aih00660
Organism: Actinoplanes ianthinogenes (Prokaryotes > Bacteria > Actinomycetota > Actinoplanes)
Derived from the reference map by orthology, which does not show that the pathway is active here.
Class: Metabolism > Carbohydrate metabolism

## Isoleucine biosynthesis, pyruvate => 2-oxobutanoate (module M00535, partly present)
(1) Pyruvate => (R)-2-Methylmalate. Reaction R07399. No gene is listed for this step.
(2) (R)-2-Methylmalate <=> 2-Methylmaleate. (R)-2-Methylmalate <=> 2-Methylmaleate + H2O (R03896, EC 4.2.1.35). Catalysed by 3-isopropylmalate/(R)-2-methylmalate dehydratase large subunit: leuC (Aiant_31850); 3-isopropylmalate/(R)-2-methylmalate dehydratase small subunit: leuD (Aiant_31840).
(3) 2-Methylmaleate <=> D-erythro-3-Methylmalate. 2-Methylmaleate + H2O <=> D-erythro-3-Methylmalate (R03898, EC 4.2.1.35). Catalysed by 3-isopropylmalate/(R)-2-methylmalate dehydratase large subunit: leuC; 3-isopropylmalate/(R)-2-methylmalate dehydratase small subunit: leuD.
(4) D-erythro-3-Methylmalate <=> 2-Oxobutanoate. 2-Oxobutanoate + CO2 + NADH + H+ <=> D-erythro-3-Methylmalate + NAD+ (R00994, EC 1.1.1.85). Catalysed by 3-isopropylmalate dehydrogenase: leuB (Aiant_32030).

## Further reactions
Pyruvate => Parapyruvate. Parapyruvate <=> 2 Pyruvate (R00008, EC 4.1.3.17). Catalysed by 4-hydroxy-4-methyl-2-oxoglutarate aldolase: Aiant_13210, Aiant_15040.
Pyruvate => (S)-2-Acetolactate. (S)-2-Acetolactate + CO2 <=> 2 Pyruvate (R00226, EC 2.2.1.6). Catalysed by acetolactate synthase I/II/III large subunit: ilvB_1 (Aiant_03500), ilvB_2 (Aiant_32080); acetolactate synthase I/III small subunit: ilvH (Aiant_32070).
L-threo-3-Methylaspartate <=> L-Glutamate (R00262, EC 5.4.99.1). Catalysed by methylaspartate mutase sigma subunit: Aiant_25730; methylaspartate mutase epsilon subunit: Aiant_25720.
Itaconate <=> Itaconyl-CoA. ATP + Itaconate + CoA <=> ADP + Orthophosphate + Itaconyl-CoA (R02404, EC 6.2.1.5). Catalysed by succinyl-CoA synthetase alpha subunit: Aiant_50570; succinyl-CoA synthetase beta subunit: sucC1 (Aiant_50560).

## Compounds on the reference map, across all species
Pyruvate; Acetyl-CoA; L-Glutamate; 2-Oxoglutarate; Acetate; Glyoxylate; Propanoyl-CoA; 2-Oxobutanoate; cis-Aconitate; Itaconate; Itaconyl-CoA; 4-Methylene-L-glutamate; (R)-Acetoin; (3S)-Citramalyl-CoA; 4-Methylene-L-glutamine; Mesaconate; 2-Methylmaleate; trans-Aconitate; (R)-2-Methylmalate; (S)-2-Methylmalate; 2-Hydroxyglutarate; Propanoyl phosphate; L-threo-3-Methylaspartate; (S)-2-Acetolactate; L-erythro-3-Methylmalyl-CoA; 2-Methylfumaryl-CoA; L-threo-3-Methylmalate; Methyloxaloacetate; D-threo-3-Methylmalate; D-erythro-3-Methylmalate; Parapyruvate; 4-Hydroxy-4-methylglutamate; 4-Methylene-2-oxoglutarate; 4-Methyl-L-glutamate; 2-Hydroxyparaconate

## Related pathways
Glycolysis / Gluconeogenesis; Citrate cycle (TCA cycle); Alanine, aspartate and glutamate metabolism; Valine, leucine and isoleucine biosynthesis; Pyruvate metabolism; Propanoate metabolism; Nicotinate and nicotinamide metabolism
